Gut microbiome atlas model msp_0069: Thiamine metabolism
Organism: Bacteroides vulgatus (metagenomic species pangenome msp_0069)
13 reactions.
The model file names no subsystems; reactions are grouped by the subsystem or pathway that their identifiers have in BiGG, VMH, KEGG or MetaCyc, so a group may be only a fragment of its pathway.

1. 1-Deoxy-D-xylulose-5-phosphate pyruvate-lyase (carboxylating), EC 2.2.1.7
   Pyruvate + H+ + Glyceraldehyde3-phosphate -> CO2 + 1-deoxy-D-xylulose5-phosphate  (cytosol)

2. L-cysteine:[ThiI] sulfurtransferase, EC 2.8.1.7
   L-Cysteine + C15811 <-> L-Alanine + C15812  (cytosol)

3. glycine oxidase, EC 1.4.3.19
   Glycine -> 3 H+ + Iminoglycine  (cytosol)

4. Thiamin diphosphate phosphohydrolase, EC 3.6.1.15
   H2O + TPP -> Phosphate + H+ + Thiamine phosphate  (cytosol)

5. ATP:thiamin-phosphate phosphotransferase, EC 2.7.4.16
   ATP + Thiamine phosphate <-> ADP + TPP  (cytosol)

6. ATP:thiamin pyrophosphotransferase, EC 2.7.4.15, 2.7.6.2
   ATP + TPP <-> ADP + Thiamin triphosphate  (cytosol)

7. thiamin phosphatase, extracellular, EC 3.1.3.-, 3.1.3.2
   H2O + Thiamine phosphate -> Phosphate + H+ + Thiamin  (cytosol)

8. ATP:thiamin pyrophosphotransferase, EC 2.7.6.2
   ATP + Thiamin -> AMP + TPP  (cytosol)

9. Thiamin hydrolase, EC 3.5.99.2
   H2O + Thiamin -> H+ + Toxopyrimidine + 4-Methyl-5--2-hydroxyethyl-thiazole  (cytosol)

10. ATP:4-amino-5-hydroxymethyl-2-methylpyrimidine 5-phosphotransferase, EC 2.7.1.49
   ATP + Toxopyrimidine -> ADP + 4-Amino-5-phosphomethyl-2-methylpyrimidine  (cytosol)

11. ATP:4-amino-2-methyl-5-phosphomethylpyrimidine phosphotransferase, EC 2.7.4.7
   ATP + 4-Amino-5-phosphomethyl-2-methylpyrimidine <-> ADP + 4-Amino-2-methyl-5-diphosphomethylpyrimidine  (cytosol)

12. 2-Methyl-4-amino-5-hydroxymethylpyrimidine-diphosphate:4-methyl-5-, EC 2.5.1.3
   H+ + 4-Methyl-5--2-phosphoethyl-thiazole + 4-Amino-2-methyl-5-diphosphomethylpyrimidine <-> PPi + Thiamine phosphate  (cytosol)

13. ATP:4-methyl-5-(2-hydroxyethyl)-thiazole 2-phosphotransferase, EC 2.7.1.50
   ATP + 4-Methyl-5--2-hydroxyethyl-thiazole -> ADP + 4-Methyl-5--2-phosphoethyl-thiazole  (cytosol)